Isopentenyl diphosphate biosynthesis via DXP pathway in Psychrobacter immobilis

Class: Isoprenoid biosynthesis. Proteins placed by automatic annotation (unreviewed entries).

Sub-pathway: isopentenyl diphosphate from 1-deoxy-D-xylulose 5-phosphate
Step 1 of 6: 1-deoxy-D-xylulose-5-phosphate reductoisomerase (EC 1.1.1.267). Genes: dxr (C8D84_103266, A0A2V2A7J4)
  2-C-methyl-D-erythritol 4-phosphate + NADP(+) = 1-deoxy-D-xylulose 5-phosphate + NADPH + H(+) [RHEA:13717]
Step 2 of 6: 2-C-methyl-D-erythritol 4-phosphate cytidylyltransferase (EC 2.7.7.60). Genes: ispD (C8D84_101249, A0A2V2A087)
  2-C-methyl-D-erythritol 4-phosphate + CTP + H(+) = 4-CDP-2-C-methyl-D-erythritol + diphosphate [RHEA:13429]
Step 3 of 6: 4-(cytidine 5'-diphospho)-2-C-methyl-D-erythritol kinase (EC 2.7.1.148). Genes: ispE (C8D84_10720, A0A2V1ZWA2)
  4-CDP-2-C-methyl-D-erythritol + ATP = 4-CDP-2-C-methyl-D-erythritol 2-phosphate + ADP + H(+) [RHEA:18437]
Step 4 of 6: 2-C-methyl-D-erythritol 2,4-cyclodiphosphate synthase (EC 4.6.1.12). Genes: ispF (C8D84_10849, A0A2V1ZZY3)
  4-CDP-2-C-methyl-D-erythritol 2-phosphate = 2-C-methyl-D-erythritol 2,4-cyclic diphosphate + CMP [RHEA:23864]
Step 5 of 6: (E)-4-hydroxy-3-methylbut-2-enyl-diphosphate synthase (flavodoxin) (EC 1.17.7.3). Genes: ispG (C8D84_11059, A0A2V1ZX45)
  (2E)-4-hydroxy-3-methylbut-2-enyl diphosphate + oxidized [flavodoxin] + H2O + 2 H(+) = 2-C-methyl-D-erythritol 2,4-cyclic diphosphate + reduced [flavodoxin] [RHEA:43604]
Step 6 of 6: 4-hydroxy-3-methylbut-2-enyl diphosphate reductase (EC 1.17.7.4). Genes: ispH (C8D84_101403, A0A2V2A6H9)
  dimethylallyl diphosphate + 2 oxidized [2Fe-2S]-[ferredoxin] + H2O = (2E)-4-hydroxy-3-methylbut-2-enyl diphosphate + 2 reduced [2Fe-2S]-[ferredoxin] + 2 H(+) [RHEA:24825]
  isopentenyl diphosphate + 2 oxidized [2Fe-2S]-[ferredoxin] + H2O = (2E)-4-hydroxy-3-methylbut-2-enyl diphosphate + 2 reduced [2Fe-2S]-[ferredoxin] + 2 H(+) [RHEA:24488]
